Organism: Bradyrhizobium uaiense. Proteins placed by automatic annotation (unreviewed entries).

Member: D-glycero-beta-D-manno-heptose 1-phosphate adenylyltransferase (EC 2.7.7.70); D-glycero-beta-D-manno-heptose-7-phosphate kinase (EC 2.7.1.167). Genes: rfaE1 (FNJ47_30040, A0A6P1BN65)
  D-glycero-beta-D-manno-heptose 1-phosphate + ATP + H(+) = ADP-D-glycero-beta-D-manno-heptose + diphosphate [RHEA:27465]
  D-glycero-beta-D-manno-heptose 7-phosphate + ATP = D-glycero-beta-D-manno-heptose 1,7-bisphosphate + ADP + H(+) [RHEA:27473]
Member: lipid IVA 3-deoxy-D-manno-octulosonic acid transferase (EC 2.4.99.12). Genes: FNJ47_17815 (A0A6P1BHE6)
  lipid IVA (E. coli) + CMP-3-deoxy-beta-D-manno-octulosonate = alpha-Kdo-(2->6)-lipid IVA (E. coli) + CMP + H(+) [RHEA:28066]

Pathway: LPS core biosynthesis (bacterial outer membrane biogenesis) in Bradyrhizobium uaiense.
